# Nucleotide excision repair - Tetraodon nigroviridis (spotted green pufferfish)
KEGG pathway tng03420
Organism: Tetraodon nigroviridis (spotted green pufferfish) (Eukaryotes > Animals > Fishes > other Teleostei)
Derived from the reference map by orthology, which does not show that the pathway is active here.
Only part of this genome's gene assignments is listed here.
Class: Genetic Information Processing > Replication and repair

Nucleotide excision repair (NER) is a mechanism to recognize and repair bulky DNA damage caused by compounds, environmental carcinogens, and exposure to UV-light. In humans hereditary defects in the NER pathway are linked to at least three diseases: xeroderma pigmentosum (XP), Cockayne syndrome (CS), and trichothiodystrophy (TTD). The repair of damaged DNA involves at least 30 polypeptides within two different sub-pathways of NER known as transcription-coupled repair (TCR-NER) and global genome repair (GGR-NER). TCR refers to the expedited repair of lesions located in the actively transcribed strand of genes by RNA polymerase II (RNAP II). In GGR-NER the first step of damage recognition involves XPC-hHR23B complex together with XPE complex (in prokaryotes, uvrAB complex). The following steps of GGR-NER and TCR-NER are similar.

Genes
* GSTEN00028662G001: unnamed protein product [K02202; EC 2.7.11.22, 2.7.11.23]
* GSTEN00029542G001: unnamed protein product [K02324; EC 2.7.7.7]
* GSTEN00032040G001: unnamed protein product [K02325; EC 2.7.7.7]
* GSTEN00005214G001: unnamed protein product [K02326; EC 2.7.7.7]
* GSTEN00021892G001: unnamed protein product [K02327; EC 2.7.7.7]
* GSTEN00004530G001: unnamed protein product [K02328]
* GSTEN00019215G001: unnamed protein product [K03006; EC 2.7.7.6]
* GSTEN00004290G001: unnamed protein product [K03008]
* GSTEN00008589G001: unnamed protein product [K03010; EC 2.7.7.6]
* GSTEN00016829G001: unnamed protein product [K03011]
* GSTEN00012441G001: unnamed protein product [K03141]
* GSTEN00007899G001: unnamed protein product [K03142]
* GSTEN00029420G001: unnamed protein product [K03143]
* GSTEN00015201G001: unnamed protein product [K03504]
* GSTEN00028806G001: unnamed protein product [K03506; EC 2.7.7.7]
* GSTEN00008999G001: unnamed protein product [K03868; EC 2.3.2.32]
* GSTEN00028590G001: unnamed protein product [K04802]
* GSTEN00028721G001: unnamed protein product [K06634]
* GSTEN00029998G001: unnamed protein product [K07466]
* GSTEN00012482G001: unnamed protein product [K10140]
* GSTEN00032651G001: unnamed protein product [K10570]
* GSTEN00000131G001: unnamed protein product [K10609]
* GSTEN00017943G001: unnamed protein product [K10609]
* GSTEN00029321G001: unnamed protein product [K10609]
* GSTEN00018133G001: unnamed protein product [K10610]
* GSTEN00005543G001: unnamed protein product [K10739]
* GSTEN00010189G001: unnamed protein product [K10754]
* GSTEN00001491G001: unnamed protein product [K10755]
* GSTEN00019812G001: unnamed protein product [K10755]
* GSTEN00027867G001: unnamed protein product [K10755]
* GSTEN00018858G001: unnamed protein product [K10756]
* GSTEN00029055G001: unnamed protein product [K10756]
* GSTEN00005778G001: unnamed protein product [K10839]
* GSTEN00035841G001: unnamed protein product [K10839]
* GSTEN00032222G001: unnamed protein product [K10842]
* GSTEN00009869G001: unnamed protein product [K10843; EC 5.6.2.4]
* GSTEN00035142G001: unnamed protein product [K10844; EC 5.6.2.3]
* GSTEN00012052G001: unnamed protein product [K23720]
